L-methionine biosynthesis via salvage pathway in Acetobacter tropicalis

Class: Amino-acid biosynthesis. Proteins placed by automatic annotation (unreviewed entries).

Sub-pathway: S-methyl-5-thio-alpha-D-ribose 1-phosphate from S-methyl-5'-thioadenosine (phosphorylase route)
Step 1 of 1: S-methyl-5'-thioadenosine phosphorylase (EC 2.4.2.28). Genes: mtnP (AtDm6_1342, A0A094ZNT4)
  S-methyl-5'-thioadenosine + phosphate = 5-(methylsulfanyl)-alpha-D-ribose 1-phosphate + adenine [RHEA:11852]

Sub-pathway: L-methionine from S-methyl-5-thio-alpha-D-ribose 1-phosphate
Step 1 of 6: S-methyl-5-thioribose-1-phosphate isomerase (EC 5.3.1.23). Genes: mtnA (AtDm6_0553, A0A095B9B4)
  5-(methylsulfanyl)-alpha-D-ribose 1-phosphate = 5-(methylsulfanyl)-D-ribulose 1-phosphate [RHEA:19989]
  5-deoxy-alpha-D-ribose 1-phosphate = 5-deoxy-D-ribulose 1-phosphate [RHEA:61296]
Step 2 of 6: methylthioribulose 1-phosphate dehydratase (EC 4.2.1.109). Genes: mtnB (AtDm6_1426, A0A094YPL7)
  5-(methylsulfanyl)-D-ribulose 1-phosphate = 5-methylsulfanyl-2,3-dioxopentyl phosphate + H2O [RHEA:15549]
Step 3 of 6: acireductone synthase (EC 3.1.3.77). Genes: mtnC (AtDm6_1424, A0A095B4X3)
  5-methylsulfanyl-2,3-dioxopentyl phosphate + H2O = 1,2-dihydroxy-5-(methylsulfanyl)pent-1-en-3-one + phosphate [RHEA:21700]
Step 5 of 6: acireductone dioxygenase (Ni(2+)-requiring) (EC 1.13.11.53); acireductone dioxygenase (Fe(2+)-requiring) (EC 1.13.11.54). Genes: mtnD (AtDm6_1425, A0A094YTQ3)
  1,2-dihydroxy-5-(methylsulfanyl)pent-1-en-3-one + O2 = 3-(methylsulfanyl)propanoate + CO + formate + 2 H(+) [RHEA:14161]
  1,2-dihydroxy-5-(methylsulfanyl)pent-1-en-3-one + O2 = 4-methylsulfanyl-2-oxobutanoate + formate + 2 H(+) [RHEA:24504]
